Ubiquinone and other terpenoid-quinone biosynthesis - Paenibacillus nitricinens
KEGG pathway pnj00130
Organism: Paenibacillus nitricinens (Prokaryotes > Bacteria > Bacilli > Paenibacillus)
Derived from the reference map by orthology, which does not show that the pathway is active here.
Only part of this genome's gene assignments is listed here.
Class: Metabolism > Metabolism of cofactors and vitamins

Ubiquinone (UQ), also called coenzyme Q, and plastoquinone (PQ) are electron carriers in oxidative phosphorylation and photosynthesis, respectively. The quinoid nucleus of ubiquinone is derived from the shikimate pathway; 4-hydroxybenzoate is directly formed from chorismate in bacteria, while it can be formed from either chorismate or tyrosine in yeast. The following biosynthesis of terpenoid moiety involves reactions of prenylation, decarboxylation, and three hydroxylations alternating with three methylations. The order of these reactions are somewhat different between bacteria and yeast. Phylloquinone (vitamin K1), menaquinone (vitamin K2), and tocopherol (vitamin E) are fat-soluble vitamins. Phylloquinone is a compound present in all photosynthetic plants serving as a cofactor for photosystem I-mediated electron transport. Menaquinone is an obligatory component of the electron-transfer pathway in bacteria.

Reactions:
* 3-[(1-Carboxyvinyl)oxy]benzoate => 6-Amino-6-deoxyfutalosine. S-Adenosyl-L-methionine + 3-[(1-Carboxyvinyl)oxy]benzoate + H2O <=> 6-Amino-6-deoxyfutalosine + L-Methionine + HCO3- (R10667, EC 2.5.1.120). Catalysed by aminodeoxyfutalosine synthase: mqnE (ACN6KS_25445).
